L-histidine biosynthesis in Nocardia aurantia

Class: Amino-acid biosynthesis. Proteins placed by automatic annotation (unreviewed entries).

Sub-pathway: L-histidine from 5-phospho-alpha-D-ribose 1-diphosphate
Step 1 of 9: ATP phosphoribosyltransferase (EC 2.4.2.17). Genes: hisG (NRB56_70230, A0A7K0E2N4)
  1-(5-phospho-beta-D-ribosyl)-ATP + diphosphate = 5-phospho-alpha-D-ribose 1-diphosphate + ATP [RHEA:18473]
Step 2 of 9: phosphoribosyl-ATP diphosphatase (EC 3.6.1.31). Genes: hisE (NRB56_70240, A0A7K0E0A0)
  1-(5-phospho-beta-D-ribosyl)-ATP + H2O = 1-(5-phospho-beta-D-ribosyl)-5'-AMP + diphosphate + H(+) [RHEA:22828]
Step 3 of 9: phosphoribosyl-AMP cyclohydrolase (EC 3.5.4.19); phosphoribosyl-ATP diphosphatase (EC 3.6.1.31). Genes: hisI (NRB56_09780, A0A7K0DIL2)
  1-(5-phospho-beta-D-ribosyl)-5'-AMP + H2O = 1-(5-phospho-beta-D-ribosyl)-5-[(5-phospho-beta-D-ribosylamino)methylideneamino]imidazole-4-carboxamide [RHEA:20049]
  1-(5-phospho-beta-D-ribosyl)-ATP + H2O = 1-(5-phospho-beta-D-ribosyl)-5'-AMP + diphosphate + H(+) [RHEA:22828]
Step 4 of 9: 1-(5-phosphoribosyl)-5-[(5-phosphoribosylamino)methylideneamino]imidazole-4-carboxamide isomerase (EC 5.3.1.16). Genes: priA_1 (NRB56_09810, A0A7K0DKV0)
  1-(5-phospho-beta-D-ribosyl)-5-[(5-phospho-beta-D-ribosylamino)methylideneamino]imidazole-4-carboxamide = 5-[(5-phospho-1-deoxy-D-ribulos-1-ylimino)methylamino]-1-(5-phospho-beta-D-ribosyl)imidazole-4-carboxamide [RHEA:15469]
Step 5 of 9: imidazole glycerol-phosphate synthase (EC 4.3.2.10). Genes: hisF (NRB56_09790, A0A7K0DJK3)
  5-[(5-phospho-1-deoxy-D-ribulos-1-ylimino)methylamino]-1-(5-phospho-beta-D-ribosyl)imidazole-4-carboxamide + L-glutamine = D-erythro-1-(imidazol-4-yl)glycerol 3-phosphate + 5-amino-1-(5-phospho-beta-D-ribosyl)imidazole-4-carboxamide + L-glutamate + H(+) [RHEA:24793]
Step 5 of 9: imidazole glycerol-phosphate synthase (EC 4.3.2.10); glutaminase (EC 3.5.1.2). Genes: hisH (NRB56_09840, A0A7K0DID4)
  5-[(5-phospho-1-deoxy-D-ribulos-1-ylimino)methylamino]-1-(5-phospho-beta-D-ribosyl)imidazole-4-carboxamide + L-glutamine = D-erythro-1-(imidazol-4-yl)glycerol 3-phosphate + 5-amino-1-(5-phospho-beta-D-ribosyl)imidazole-4-carboxamide + L-glutamate + H(+) [RHEA:24793]
  L-glutamine + H2O = L-glutamate + NH4(+) [RHEA:15889]
Step 6 of 9: imidazoleglycerol-phosphate dehydratase (EC 4.2.1.19). Genes: hisB (NRB56_09850, A0A7K0DIH2)
  D-erythro-1-(imidazol-4-yl)glycerol 3-phosphate = 3-(imidazol-4-yl)-2-oxopropyl phosphate + H2O [RHEA:11040]
Step 7 of 9: histidinol-phosphate transaminase (EC 2.6.1.9). Genes: hisC (NRB56_09860, A0A7K0DIA6)
  L-histidinol phosphate + 2-oxoglutarate = 3-(imidazol-4-yl)-2-oxopropyl phosphate + L-glutamate [RHEA:23744]
Step 8 of 9: histidinol-phosphatase (EC 3.1.3.15). Genes: hisN (NRB56_68360, A0A7K0E097)
  L-histidinol phosphate + H2O = L-histidinol + phosphate [RHEA:14465]
Step 9 of 9: histidinol dehydrogenase (EC 1.1.1.23). Genes: hisD (NRB56_09870, A0A7K0DHZ3)
  L-histidinol + 2 NAD(+) + H2O = L-histidine + 2 NADH + 3 H(+) [RHEA:20641]
